Lipoprotein biosynthesis (signal peptide cleavage) in Amycolatopsis lurida NRRL 2430

Class: Protein modification. Proteins placed by automatic annotation (unreviewed entries).

Other members. Genes: lspA (BB31_31980, A0A2P2FK84), lspA (BB31_03940, A0A2P2G1K2)
